Organism: Caldicellulosiruptor acetigenus I77R1B. Proteins placed by automatic annotation (unreviewed entries).

Sub-pathway: 7,8-dihydroneopterin triphosphate from GTP
Step 1 of 1: GTP cyclohydrolase I (EC 3.5.4.16). Genes: folE2 (Calkr_2220, E4S6C4)
  GTP + H2O = 7,8-dihydroneopterin 3'-triphosphate + formate + H(+) [RHEA:17473]

Pathway: 7,8-dihydroneopterin triphosphate biosynthesis (cofactor biosynthesis) in Caldicellulosiruptor acetigenus I77R1B.
